Metabolic network seed_Seed196627_4 of Corynebacterium glutamicum (strain ATCC 13032 / DSM 20300 / JCM 1318 / BCRC 11384 / CCUG 27702 / LMG 3730 / NBRC 12168 / NCIMB 10025 / NRRL B-2784 / 534): one group of reactions.

- N-Succinyl-L-2,6-diaminoheptanedioate:2-oxoglutarate amino-transferase (rxn03087): 2-oxoglutarate + N-succinyl-(2S,6S)-2,6-diaminopimelate <=> (S)-2-succinylamino-6-oxoheptanedioate + L-glutamate [cytoplasm]. Genes: peg.1059
- L-Phenylalanine:2-oxoglutarate aminotransferase (rxn00493): 2-oxoglutarate + L-phenylalanine <=> 3-phenylpyruvate + L-glutamate [cytoplasm]. Genes: peg.1815
- L-tyrosine:2-oxoglutarate aminotransferase (rxn00527): 2-oxoglutarate + L-tyrosine <=> 3-(4-hydroxyphenyl)pyruvate + L-glutamate [cytoplasm]. Genes: peg.1815
- L-glutamine:D-fructose-6-phosphate isomerase (deaminating) (rxn00555): beta-D-fructose 6-phosphate + L-glutamine <=> alpha-D-glucosamine 6-phosphate + L-glutamate [cytoplasm]. Genes: peg.2164
- L-arogenate:2-oxoglutarate aminotransferase (rxn01270): L-aspartate + prephenate <=> oxaloacetate + L-arogenate [cytoplasm]. Genes: peg.254
- S-Adenosyl-L-methionine:8-amino-7-oxononanoate aminotransferase (rxn02312): (7R,8S)-7,8-diammoniononanoate + S-adenosyl-4-methylsulfanyl-2-oxobutanoate <=> S-adenosyl-L-methionine + (8S)-8-amino-7-oxononanoate [cytoplasm]. Genes: peg.1529
- 3-Phosphoserine:2-oxoglutarate aminotransferase (rxn02914): O-phospho-L-serine + 2-oxoglutarate <=> 3-phosphooxypyruvate + L-glutamate [cytoplasm]
- L-Isoleucine:2-oxoglutarate aminotransferase (rxn01575): (S)-3-methyl-2-oxopentanoate + L-glutamate <=> L-isoleucine + 2-oxoglutarate [cytoplasm]. Genes: peg.2055
- L-Leucine:2-oxoglutarate aminotransferase (rxn00806): L-leucine + 2-oxoglutarate <=> 4-methyl-2-oxopentanoate + L-glutamate [cytoplasm]. Genes: peg.2055
- 4-aminobutanoate:2-oxoglutarate aminotransferase (rxn01204): 2-oxoglutarate + 4-aminobutanoate <=> succinate semialdehyde + L-glutamate [cytoplasm]. Genes: peg.510
- N2-Acetyl-L-ornithine:2-oxoglutarate aminotransferase (rxn01637): N-acetyl-L-glutamate 5-semialdehyde + L-glutamate <=> 2-oxoglutarate + N(2)-acetyl-L-ornithine [cytoplasm]. Genes: peg.1587
- chorismate:L-glutamine aminotransferase (rxn01257): 4-amino-4-deoxychorismate + L-glutamate <=> chorismate + L-glutamine [cytoplasm]. Genes: peg.2928 or peg.879
- 5-Amino-2-oxopentanoate:2-oxoglutarate aminotransferase (rxn02320): 2-oxoglutarate + L-histidinol phosphate <=> 3-(imidazol-4-yl)-2-oxopropyl phosphate + L-glutamate [cytoplasm]. Genes: peg.1815
- L-Valine:2-oxoglutarate aminotransferase (rxn00903): L-valine + 2-oxoglutarate <=> 3-methyl-2-oxobutanoate + L-glutamate [cytoplasm]. Genes: peg.2055

Group: Transferases: transferring nitrogenous groups (EC 2.6)
